Arginine biosynthesis - Phocaeicola vulgatus
KEGG pathway bvu00220
Organism: Phocaeicola vulgatus (Prokaryotes > Bacteria > Bacteroidota > Phocaeicola)
The steps and any description are KEGG's general ones. This genome's genes are matched to them by orthology.
Class: Metabolism > Amino acid metabolism

[Arginine biosynthesis, glutamate => acetylcitrulline => arginine (module M00845, partly present)]
1) L-Glutamate => N-Acetyl-L-glutamate. Reaction R00259. No gene is listed for this step.
2) N-Acetyl-L-glutamate => N-Acetyl-L-glutamate 5-phosphate. ATP + N-Acetyl-L-glutamate <=> ADP + N-Acetyl-L-glutamate 5-phosphate (R02649, EC 2.7.2.8). Catalysed by acetylglutamate kinase: BVU_1338.
3) N-Acetyl-L-glutamate 5-phosphate => N-Acetyl-L-glutamate 5-semialdehyde. N-Acetyl-L-glutamate 5-semialdehyde + Orthophosphate + NADP+ <=> N-Acetyl-L-glutamate 5-phosphate + NADPH + H+ (R03443, EC 1.2.1.38). Catalysed by N-acetyl-gamma-glutamyl-phosphate reductase: BVU_0591.
4) N-Acetyl-L-glutamate 5-semialdehyde => N-Acetylornithine. N-Acetylornithine + 2-Oxoglutarate <=> N-Acetyl-L-glutamate 5-semialdehyde + L-Glutamate (R02283, EC 2.6.1.11). Catalysed by acetylornithine/N-succinyldiaminopimelate aminotransferase: BVU_0590.
5) N-Acetylornithine + Carbamoyl phosphate => N-Acetyl-L-citrulline. Reaction R07245. No gene is listed for this step.
6) N-Acetyl-L-citrulline => L-Citrulline. N-Acetyl-L-citrulline + H2O <=> Acetate + L-Citrulline (R09107, EC 3.5.1.16). Catalysed by acetylornithine deacetylase: BVU_1483.
7) L-Citrulline + L-Aspartate => N-(L-Arginino)succinate. ATP + L-Citrulline + L-Aspartate <=> AMP + Diphosphate + N-(L-Arginino)succinate (R01954, EC 6.3.4.5). Catalysed by argininosuccinate synthase: BVU_0592.
8) N-(L-Arginino)succinate => L-Arginine + Fumarate. N-(L-Arginino)succinate <=> Fumarate + L-Arginine (R01086, EC 4.3.2.1). Catalysed by argininosuccinate lyase: BVU_0858.

[Ornithine-ammonia cycle (module M00978, partly present)]
1) Ammonia => L-Glutamine. ATP + L-Glutamate + Ammonia <=> ADP + Orthophosphate + L-Glutamine (R00253, EC 6.3.1.2). Catalysed by glutamine synthetase: BVU_3530, BVU_3579, BVU_4001.
2) L-Glutamine => Carbamoyl phosphate. 2 ATP + L-Glutamine + HCO3- + H2O <=> 2 ADP + Orthophosphate + L-Glutamate + Carbamoyl phosphate (R00575, EC 6.3.5.5). Catalysed by carbamoyl-phosphate synthase large subunit: BVU_0410, BVU_3997, BVU_4041; carbamoyl-phosphate synthase small subunit: BVU_3998.
3) Carbamoyl phosphate => L-Citrulline. Reaction R01398. No gene is listed for this step.
4) L-Citrulline => N-(L-Arginino)succinate. Reaction R01954 (BVU_0592), as in step 7 of module M00845.
5) N-(L-Arginino)succinate => L-Arginine. Reaction R01086 (BVU_0858), as in step 8 of module M00845.
6) L-Arginine => CO2 + Ammonia. Reaction R13308. No gene is listed for this step.

[Further reactions]
  N-Acetylornithine => L-Ornithine. N-Acetylornithine + H2O <=> Acetate + L-Ornithine (R00669, EC 3.5.1.16). Catalysed by acetylornithine deacetylase: BVU_1483.
  L-Glutamate <=> Ammonia. L-Glutamate + NADP+ + H2O <=> 2-Oxoglutarate + Ammonia + NADPH + H+ (R00248, EC 1.4.1.4). Catalysed by glutamate dehydrogenase (NADP+): BVU_0246, BVU_0251.
  L-Glutamine => Ammonia. L-Glutamine + H2O <=> L-Glutamate + Ammonia (R00256, EC 3.5.1.2, 6.3.5.5). Catalysed by glutaminase: BVU_1414, BVU_3896; carbamoyl-phosphate synthase large subunit: BVU_0410, BVU_3997, BVU_4041; carbamoyl-phosphate synthase small subunit: BVU_3998.
  2-Oxoglutarate => L-Glutamate. L-Aspartate + 2-Oxoglutarate <=> Oxaloacetate + L-Glutamate (R00355, EC 2.6.1.1). Catalysed by aspartate aminotransferase: BVU_0144, BVU_3865.

[Compounds on the reference map, across all species]
CO2; Ammonia; L-Glutamate; 2-Oxoglutarate; L-Aspartate; L-Arginine; L-Glutamine; L-Ornithine; Urea; Fumarate; Carbamoyl phosphate; L-Citrulline; N-Acetylornithine; N-Acetyl-L-glutamate; Urea-1-carboxylate; N-Acetyl-L-glutamate 5-semialdehyde; N-(L-Arginino)succinate; N-Acetyl-L-glutamate 5-phosphate; N-Acetyl-L-citrulline; LysW-L-glutamate; LysW-L-glutamyl 5-phosphate; LysW-L-glutamate 5-semialdehyde; LysW-L-ornithine

[Related pathways]
  Citrate cycle (TCA cycle); Pyrimidine metabolism; Alanine, aspartate and glutamate metabolism; Arginine and proline metabolism; D-Amino acid metabolism; Nitrogen metabolism
